Menaquinone biosynthesis in Amycolatopsis australiensis

Class: Quinol/quinone metabolism. Proteins placed by automatic annotation (unreviewed entries).

Sub-pathway: menaquinol from 1,4-dihydroxy-2-naphthoate
Step 1 of 2: 1,4-dihydroxy-2-naphthoate polyprenyltransferase (EC 2.5.1.74). Genes: menA (SAMN04489730_0711, A0A1K1PJQ8)
  an all-trans-polyprenyl diphosphate + 1,4-dihydroxy-2-naphthoate + H(+) = a 2-demethylmenaquinol + CO2 + diphosphate [RHEA:26478]
Step 2 of 2: demethylmenaquinone methyltransferase (EC 2.1.1.163). Genes: menG (SAMN04489730_0701, A0A1K1PJT8)
  a 2-demethylmenaquinol + S-adenosyl-L-methionine = a menaquinol + S-adenosyl-L-homocysteine + H(+) [RHEA:42640]

Not placed at a step:
Member: o-succinylbenzoate synthase (EC 4.2.1.113). Genes: menC (SAMN04489730_2014, A0A1K1QN75)
  (1R,6R)-6-hydroxy-2-succinyl-cyclohexa-2,4-diene-1-carboxylate = 2-succinylbenzoate + H2O [RHEA:10196]
Member: 2-succinyl-5-enolpyruvyl-6-hydroxy-3-cyclohexene-1-carboxylic-acid synthase (EC 2.2.1.9). Genes: menD (SAMN04489730_0707, A0A1K1PKI2)
  isochorismate + 2-oxoglutarate + H(+) = 5-enolpyruvoyl-6-hydroxy-2-succinyl-cyclohex-3-ene-1-carboxylate + CO2 [RHEA:25593]
Member: 1,4-dihydroxy-2-naphthoyl-CoA synthase (EC 4.1.3.36). Genes: menB (SAMN04489730_0708, A0A1K1PKJ8)
  2-succinylbenzoyl-CoA + H(+) = 1,4-dihydroxy-2-naphthoyl-CoA + H2O [RHEA:26562]
Other members. Genes: SAMN04489730_4782 (A0A1K1S6H3)
